# Znf667
Organism: Mus musculus (translated from human by orthology)
Identifier: Q2TL60
Protein name: Zinc finger protein 667

Regulation collected from pathway and interaction resources:
1. Creb1 (Cyclic AMP-responsive element-binding protein 1) induces transcription of Znf667 [ExTRI, NTNU.Curated; PMID 20488243]